N-acetylmuramate degradation in Actinomadura decatromicini

Class: Amino-sugar metabolism. Proteins placed by automatic annotation (unreviewed entries).

Member: N-acetylmuramic acid 6-phosphate etherase (EC 4.2.1.126). Genes: murQ (FXF68_07075, A0A5D3FZJ7)
  N-acetyl-D-muramate 6-phosphate + H2O = N-acetyl-D-glucosamine 6-phosphate + (R)-lactate [RHEA:26410]
